Organism: Stutzerimonas degradans. Proteins placed by automatic annotation (unreviewed entries).

Sub-pathway: glycolate from 2-phosphoglycolate
Step 1 of 1: phosphoglycolate phosphatase (EC 3.1.3.18). Genes: CXK95_13570 (A0A8E2QB95)
  2-phosphoglycolate + H2O = glycolate + phosphate [RHEA:14369]

Pathway: glycolate biosynthesis (organic acid metabolism) in Stutzerimonas degradans.
